Organism: Candidatus Neptunochlamydia REUL1, genome GCF_963457595.1 (Chlamydiota); 6 of 7 orthologous groups of one pathway present.

- NrdD, Anaerobic ribonucleoside-triphosphate reductase (COG1328; EC 1.1.98.6): R2I63_RS08470 (WP_316356754.1, 1076 aa)
  a ribonucleoside 5'-triphosphate + formate + H(+) = a 2'-deoxyribonucleoside 5'-triphosphate + CO2 + H2O
- Dcd, dCTP deaminase (COG0717; EC 3.5.4.13): R2I63_RS09030 (WP_316356992.1, 188 aa)
  dCTP + H2O + H(+) = dUTP + NH4(+)
- Dut, dUTP pyrophosphatase (dUTPase) (COG0756; EC 3.6.1.23): R2I63_RS03625 (WP_316358975.1, 147 aa)
  dUTP + H2O = dUMP + diphosphate + H(+)
- ThyA, Thymidylate synthase (COG0207; EC 2.1.1.45): R2I63_RS04665 (WP_316359375.1, 404 aa)
  dUMP + (6R)-5,10-methylene-5,6,7,8-tetrahydrofolate = 7,8-dihydrofolate + dTMP
- ThyX, Thymidylate synthase, FAD-dependent (COG1351; EC 2.1.1.148): R2I63_RS05940 (WP_316355776.1, 544 aa)
  dUMP + (6R)-5,10-methylene-5,6,7,8-tetrahydrofolate + NADPH + H(+) = dTMP + (6S)-5,6,7,8-tetrahydrofolate + NADP(+)
- Tmk, Thymidylate kinase (COG0125; EC 2.7.4.9): R2I63_RS01605 (WP_316358125.1, 212 aa)
  dTMP + ATP = dTDP + ADP
Not found in this genome: Dut2 (COG4508)

Pathway or system: Thymidylate biosynthesis.
